SLC8A2: predicted functional interactions
Reactome functional interaction network. Organism: Homo sapiens.

SLC8A2 has a predicted functional interaction (classifier score) with SLC24A3 (0.89), SLC8A3 (0.94).